EMBL GEMs Shewanella sediminis HAW EB3: Lipids
Organism: Shewanella sediminis HAW EB3
5 reactions and 2 genes.
The model file names no subsystems; reactions are grouped by the subsystem or pathway that their identifiers have in BiGG, VMH, KEGG or MetaCyc, so a group may be only a fragment of its pathway.

- Acetyl-CoA + Decanoyl CoA <=> 3-Oxododecanoyl-CoA + CoA in the cytosol. Acetyl CoA C acyltransferase  decanoyl CoA (EC 2.3.1.16), no gene assigned.
- Acetyl-CoA + Dodecanoyl CoA n C120CoA <=> 3-Oxotetradecanoyl-CoA + CoA in the cytosol. Acetyl CoA C acyltransferase  dodecanoyl CoA, no gene assigned.
- O2 + 2 2-Methylbutanoyl-CoA => 2 H2O + 2 Trans-2-Methylbut-2-enoyl-CoA in the cytosol. Acyl CoA dehydrogenase  2 methylbutnoyl CoA (EC 1.3.99.2), encoded by WP_012143562.1.
- NAD+ + Decanoyl CoA <=> Trans-Dec-2-enoyl-CoA + H+ + NADH in the cytosol. Acyl CoA dehydrogenase  decanoyl CoA (EC 1.1.1, 1.3.99.3), encoded by WP_012141822.1 or WP_012143562.1.
- NAD+ + Dodecanoyl CoA n C120CoA <=> H+ + NADH + Trans Dodec 2 enoyl CoA in the cytosol. Acyl CoA dehydrogenase  dodecanoyl CoA, encoded by WP_012141822.1 or WP_012143562.1.